488730.15 (emmamglass/ProbioticsAndWomensHealth): Valine, leucine and isoleucine biosynthesis
Organism: Burkholderia arboris
18 reactions and 22 genes.
The model file names no subsystems; reactions are grouped by the subsystem or pathway that their identifiers have in BiGG, VMH, KEGG or MetaCyc, so a group may be only a fragment of its pathway.
Identifiers like bsem:WJ12_00720 are KEGG genes, often of other species, which seem to stand in for this genome's matching genes.

1. (S)-2-acetolactate pyruvate-lyase (carboxylating), EC 2.2.1.6, 4.1.3.18
   2 Pyruvate + H+ → CO2 + (2S)-2-hydroxy-2-methyl-3-oxobutanoate  (cytosol)
   Genes: bsem:WJ12_00720 or bcep:APZ15_16660 or bcn:Bcen_1653 or bcep:APZ15_29500 or bur:Bcep18194_C6721 or bcon:NL30_21725 or rub:GBA63_11955

2. (R)-2,3-Dihydroxy-3-methylbutanoate:NADP+ oxidoreductase (isomerizing), EC 1.1.1.86
   NADPH + H+ + (2S)-2-hydroxy-2-methyl-3-oxobutanoate ⇌ NADP + (2R)-2,3-dihydroxy-3-methylbutanoate  (cytosol)
   Genes: bct:GEM_1148

3. (R)-2,3-Dihydroxy-3-methylbutanoate hydro-lyase, EC 4.2.1.9
   (2R)-2,3-dihydroxy-3-methylbutanoate → H2O + 3-Methyl-2-oxobutanoate  (cytosol)
   Genes: bsem:WJ12_12380 or bpyr:ABD05_29845 or bcep:APZ15_22040

4. Valine--Pyruvate Aminotransferase, EC 2.6.1.66
   Pyruvate + L-Valine ⇌ L-Alanine + 3-Methyl-2-oxobutanoate  (cytosol)
   Genes: bsem:WJ12_09300 or lhk:LHK_02491

5. 2-Isopropylmalate Synthase, EC 2.3.3.13, 4.1.3.12
   H2O + Acetyl-CoA + 3-Methyl-2-oxobutanoate → 2-Isopropylmalate + CoA + H+  (cytosol)
   Genes: rim:ROI_02210 or bstl:BBJ41_17650 or bpyr:ABD05_20300 or bmec:WJ16_14330

6. Isopropylmalate Isomerase, EC 4.2.1.33
   2-Isopropylmalate ⇌ H2O + 2-Isopropylmaleate  (cytosol)
   Genes: cnc:CNE_1c15700 or bcn:Bcen_4418 or bceo:I35_4906

7. Isopropylmalate Isomerase, EC 4.2.1.33
   3-Isopropylmalate ⇌ 2-Isopropylmaleate + H2O  (cytosol)
   Genes: cnc:CNE_1c15700 or bcn:Bcen_4418 or bceo:I35_4906

8. (S)-2-Acetolactate methylmutase, EC 1.1.1.86, 5.4.99.3
   (2S)-2-hydroxy-2-methyl-3-oxobutanoate ⇌ 2-Oxo-3-hydroxyisovalerate  (cytosol)
   Genes: bct:GEM_1148

9. (R)-2,3-Dihydroxy-3-methylbutanoate:NADP+ oxidoreductase, EC 1.1.1.86
   NADP + 2,3-Dihydroxy-isovalerate ⇌ NADPH + H+ + 2-Oxo-3-hydroxyisovalerate  (cytosol)
   Genes: bct:GEM_1148

10. L-Isoleucine:NAD+ oxidoreductase(deaminating), EC 1.4.1.9
   L-Isoleucine + H2O + NAD ⇌ 3MOP + NADH + NH3 + H+  (cytosol)
   Genes: ase:ACPL_4325

11. Dihydroxy-Acid Dehydratase, EC 4.2.1.9
   2,3-Dihydroxy-3-methylvalerate → H2O + 3MOP  (cytosol)
   Genes: bsem:WJ12_12380 or bpyr:ABD05_29845 or bcep:APZ15_22040

12. (R)-2,3-Dihydroxy-3-methylpentanoate:NADP+ oxidoreductase, EC 1.1.1.86
   NADP + 2,3-Dihydroxy-3-methylvalerate ⇌ NADPH + H+ + (R)-3-Hydroxy-3-methyl-2-oxopentanoate  (cytosol)
   Genes: bct:GEM_1148

13. (S)-2-Aceto-2-hydroxybutanoate:NADP+ oxidoreductase (isomerizing), EC 1.1.1.86, 5.4.99.3
   2-Aceto-2-hydroxybutanoate ⇌ (R)-3-Hydroxy-3-methyl-2-oxopentanoate  (cytosol)
   Genes: bct:GEM_1148

14. (R)-2-Methylmalate Hydro-Lyase, EC 4.2.1.35
   D-Citramalate ⇌ H2O + Citraconate  (cytosol)
   Genes: cnc:CNE_1c15700 or bcn:Bcen_4418 or bceo:I35_4906

15. 2-methylmaleate hydratase
   Citraconate + H2O ⇌ D-erythro-3-Methylmalate  (cytosol)
   Genes: cnc:CNE_1c15700 or bcn:Bcen_4418 or bceo:I35_4906

16. (2R,3S)-3-methylmalate:NAD+ oxidoreductase, EC 1.1.1.85
   NAD + D-erythro-3-Methylmalate → NADH + CO2 + 2-Oxobutyrate  (cytosol)
   Genes: bmec:WJ16_23865

17. Acetolactate Synthase, EC 2.2.1.6
   Pyruvate + H+ + 2-Oxobutyrate ⇌ CO2 + 2-Aceto-2-hydroxybutanoate  (cytosol)
   Genes: bsem:WJ12_00720 or bcep:APZ15_16660 or bcn:Bcen_1653 or bcep:APZ15_29500 or bur:Bcep18194_C6721 or bcon:NL30_21725 or rub:GBA63_11955

18. (2R,3S)-3-isopropylmalate:NAD+ oxidoreductase, EC 1.1.1.85
   NAD + 3-Isopropylmalate ⇌ 2-isopropyl-3-oxosuccinate + NADH + H+  (cytosol)
   Genes: bmec:WJ16_23865

Genes: bsem:WJ12_00720, bcep:APZ15_16660, bcn:Bcen_1653, bcep:APZ15_29500, bur:Bcep18194_C6721, bcon:NL30_21725, rub:GBA63_11955, ase:ACPL_4325, bsem:WJ12_12380, bpyr:ABD05_29845, bcep:APZ15_22040, bsem:WJ12_09300, lhk:LHK_02491, rim:ROI_02210, bstl:BBJ41_17650, bpyr:ABD05_20300, bmec:WJ16_14330, bct:GEM_1148, cnc:CNE_1c15700, bcn:Bcen_4418, bceo:I35_4906, bmec:WJ16_23865